Organism: Pseudomonas panipatensis. Proteins placed by automatic annotation (unreviewed entries).

Sub-pathway: XMP from xanthine
Step 1 of 1: xanthine phosphoribosyltransferase (EC 2.4.2.22). Genes: xpt (SAMN05216272_10867, A0A1G8JU22)
  XMP + diphosphate = xanthine + 5-phospho-alpha-D-ribose 1-diphosphate [RHEA:10800]

Pathway: XMP biosynthesis via salvage pathway (purine metabolism) in Pseudomonas panipatensis.
